Organism: Polaribacter aquimarinus. Proteins placed by automatic annotation (unreviewed entries).

Sub-pathway: acetyl-CoA from acetate
Step 1 of 2: acetate kinase (EC 2.7.2.1). Genes: ackA (DIS07_00370, A0A2U2JD96)
  acetate + ATP = acetyl phosphate + ADP [RHEA:11352]
Step 2 of 2: phosphate acetyltransferase (EC 2.3.1.8). Genes: DIS07_00365 (A0A2U2JDA2)
  acetyl-CoA + phosphate = acetyl phosphate + CoA [RHEA:19521]

Pathway: acetyl-CoA biosynthesis (metabolic intermediate biosynthesis) in Polaribacter aquimarinus.
